A KEGG organism pathway
Organism: Acinetobacter chenhuanii (Prokaryotes > Bacteria > other Gammaproteobacteria > Acinetobacter)
Projected from a reference pathway through KEGG orthologs, so not all of it need apply to this organism.
Only part of this genome's gene assignments is listed here.

Genes
- nudC (ABLB96_07915): NAD+ diphosphatase [K03426; EC 3.6.1.22]
- katE (ABLB96_13565): catalase [K03781; EC 1.11.1.6]
- sodC (ABLB96_00860): superoxide dismutase, Cu-Zn family [K04565; EC 1.15.1.1]

This pathway is Peroxisome - Acinetobacter chenhuanii.
KEGG pathway achu04146
Class: Cellular Processes > Transport and catabolism
